Organism: Rothia aeria. Proteins placed by automatic annotation (unreviewed entries).

Member: ribonucleoside-diphosphate reductase (EC 1.17.4.1). Genes: RA11412_1978 (A0A2Z5R0L4), RA11412_1981 (A0A2Z5R157)
  a 2'-deoxyribonucleoside 5'-diphosphate + [thioredoxin]-disulfide + H2O = a ribonucleoside 5'-diphosphate + [thioredoxin]-dithiol [RHEA:23252]

Pathway: DNA replication (genetic information processing) in Rothia aeria.
